Organism: [Enterobacter] lignolyticus SCF1. Proteins placed by automatic annotation (unreviewed entries).

Member: dTDP-4-amino-4,6-dideoxygalactose transaminase (EC 2.6.1.59). Genes: wecE (Entcl_4240, E3G3Z1)
  dTDP-4-amino-4,6-dideoxy-alpha-D-galactose + 2-oxoglutarate = dTDP-4-dehydro-6-deoxy-alpha-D-glucose + L-glutamate [RHEA:10368]
Member: UDP-N-acetylglucosamine 2-epimerase (non-hydrolyzing) (EC 5.1.3.14). Genes: wecB (Entcl_4243, E3G3Z4)
  UDP-N-acetyl-alpha-D-glucosamine = UDP-N-acetyl-alpha-D-mannosamine [RHEA:17213]
Member: UDP-N-acetyl-D-mannosamine dehydrogenase (EC 1.1.1.336). Genes: wecC (Entcl_4242, E3G3Z3)
  UDP-N-acetyl-alpha-D-mannosamine + 2 NAD(+) + H2O = UDP-N-acetyl-alpha-D-mannosaminouronate + 2 NADH + 3 H(+) [RHEA:25780]
Member: UDP-N-acetylglucosamine--undecaprenyl-phosphate N-acetylglucosaminephosphotransferase (EC 2.7.8.33). Genes: wecA (Entcl_4245, E3G3Z6)
  di-trans,octa-cis-undecaprenyl phosphate + UDP-N-acetyl-alpha-D-glucosamine = N-acetyl-alpha-D-glucosaminyl-di-trans,octa-cis-undecaprenyl diphosphate + UMP [RHEA:28090]
Member: lipopolysaccharide N-acetylmannosaminouronosyltransferase (EC 2.4.1.180). Genes: wecG (Entcl_4236, E3G3Y7)
  UDP-N-acetyl-alpha-D-mannosaminouronate + N-acetyl-alpha-D-glucosaminyl-di-trans,octa-cis-undecaprenyl diphosphate = beta-D-ManNAcA-(1->4)-alpha-D-GlcNAc-di-trans,octa-cis-undecaprenyl diphosphate + UDP + H(+) [RHEA:28366]
Member: TDP-N-acetylfucosamine:lipid II N-acetylfucosaminyltransferase (EC 2.4.1.325). Genes: wecF (Entcl_4238, E3G3Y9)
  beta-D-ManNAcA-(1->4)-alpha-D-GlcNAc-di-trans,octa-cis-undecaprenyl diphosphate + dTDP-4-acetamido-4,6-dideoxy-alpha-D-galactose = alpha-D-FucNAc4-(1->4)-beta-D-ManNAcA-(1->4)-D-GlcNAc-undecaprenyl diphosphate + dTDP + H(+) [RHEA:28759]
Member: dTDP-4-amino-4,6-dideoxy-D-galactose acyltransferase (EC 2.3.1.210). Genes: wecD (Entcl_4241, E3G3Z2)
  dTDP-4-amino-4,6-dideoxy-alpha-D-galactose + acetyl-CoA = dTDP-4-acetamido-4,6-dideoxy-alpha-D-galactose + CoA + H(+) [RHEA:34443]
Other members. Genes: wzyE (Entcl_4237, E3G3Y8), wzxE (Entcl_4239, E3G3Z0), wzzE (Entcl_4244, E3G3Z5), wecH (Entcl_0180, E3G9E0)

Pathway: enterobacterial common antigen biosynthesis (bacterial outer membrane biogenesis) in [Enterobacter] lignolyticus SCF1.
